Pathway: PD-L1 expression and PD-1 checkpoint pathway in cancer - Alexandromys fortis (reed vole)
KEGG pathway mfot05235
Organism: Alexandromys fortis (reed vole) (Eukaryotes > Animals > Mammals > Rodents)
Derived from the reference map by orthology, which does not show that the pathway is active here.
Class: Human Diseases > Cancer: overview

Interactions and regulation (reference wiring, genes placed by orthology)
* Hif1a induces expression of Cd274.
* Egf activates Egfr.
* Egfr activates Hras/Kras/Nras and Pik3ca group (Pik3ca, Pik3cb, Pik3cd, Pik3r2, Pik3r3, Pik3r1).
* Pik3ca group activates Phosphatidylinositol-3,4,5-trisphosphate.
* Phosphatidylinositol-3,4,5-trisphosphate activates Akt2/Akt3/Akt1.
* Akt2/Akt3/Akt1 activates Chuk/Ikbkb/Ikbkg by phosphorylation.
* Akt2/Akt3/Akt1 indirectly activates Mtor.
* Mtor activates Rps6kb1/Rps6kb2 by phosphorylation.
* Chuk/Ikbkb/Ikbkg phosphorylates Nfkbib/Nfkbia/Nfkbie.
* Nfkbib/Nfkbia/Nfkbie dissociates from Nfkb1/Rela.
* Nfkb1/Rela induces expression of Cd274.
* Hras/Kras/Nras activates Raf1.
* Raf1 activates Map2k1/Map2k2 by phosphorylation.
* Map2k1/Map2k2 activates Mapk1/Mapk3 by phosphorylation.
* Mapk1/Mapk3 activates Fos/Jun.
* Fos/Jun induces expression of Cd274.
* Eml4/Alk activates Hras/Kras/Nras and Pik3ca group.
* Ifng activates Ifngr1/Ifngr2.
* Ifngr1/Ifngr2 activates Hras/Kras/Nras, Pik3ca group and Jak1/Jak2.
* Jak1/Jak2 activates Stat1/Stat3 by phosphorylation.
* Stat1/Stat3 induces expression of Cd274.
* Tlr2/Tlr4/126499991 [TLR9] activates the complex of Myd88/126496436 [MYD88] + Tirap and the complex of Ticam1 + Ticam2.
* The complex of Myd88/126496436 [MYD88] + Tirap indirectly activates Traf6.
* Traf6 indirectly activates Map2k1/Map2k2.
* Mapk1/Mapk3 activates Nfatc1/Nfatc2/Nfatc3.
* Nfatc1/Nfatc2/Nfatc3 induces expression of Cd274.
* The complex of Ticam1 + Ticam2 indirectly activates Chuk/Ikbkb/Ikbkg.
* Nfkb1/Rela dissociates from Nfkbib/Nfkbia/Nfkbie.
* Cd274 activates Pdcd1.
* Pdcd1 binds Ptpn6/Ptpn11/126495739 [PTPN11].
* Ptpn6/Ptpn11/126495739 [PTPN11] indirectly induces expression of Batf2/Batf3/Batf.
* Ptpn6/Ptpn11/126495739 [PTPN11] indirectly inhibits Csnk2a2 group (Csnk2a2, Csnk2a1, Csnk2b, 126493972 [CSNK2A], 126502100 [CSNK2A]).
* Ptpn6/Ptpn11/126495739 [PTPN11] inhibits Prkcq.
* Ptpn6/Ptpn11/126495739 [PTPN11] inhibits Pik3ca group, Zap70 and Mapk1/Mapk3 by dephosphorylation.
* Zap70 activates Lat by phosphorylation.
* Lat binds Plcg1.
* Plcg1 activates D-myo-Inositol 1,4,5-trisphosphate and Diacylglycerol.
* Diacylglycerol activates Rasgrp1.
* Rasgrp1 activates Hras/Kras/Nras.
* Mapk1/Mapk3 activates Fos/Jun by phosphorylation.
* Akt2/Akt3/Akt1 activates Jun.
* Jun activates Fos/Jun.
* Prkcq activates Nfkb1/Rela.
* Cd4 binds Lck.
* Lck activates Zap70 by phosphorylation.
* The complex of 126493857 [TRAV] + Cd247 indirectly activates Pik3ca group.
* The complex of 126493857 [TRAV] + Cd247 activates Map3k3.
* Map3k3 activates Map2k3 and Map2k6 by phosphorylation.
* Map2k6 activates Mapk12 group (Mapk12, Mapk11, Mapk13, Mapk14) by phosphorylation.
* Map2k3 activates Mapk12 group by phosphorylation.
* Calcium cation activates Ppp3ca group (Ppp3ca, Ppp3cb, Ppp3r1, Ppp3r2) and Rasgrp1.
* Ppp3ca group activates Nfatc2/Nfatc1/Nfatc3 by dephosphorylation.
* Cd28 activates Pik3ca group and Prkcq.

Genes
* Pik3ca (126499173): phosphatidylinositol 4,5-bisphosphate 3-kinase catalytic subunit alpha isoform [K00922; EC 2.7.1.153]
* Pik3cb (126499912): phosphatidylinositol 4,5-bisphosphate 3-kinase catalytic subunit beta isoform isoform X1 [K00922; EC 2.7.1.153]
* Pik3cd (126508229): phosphatidylinositol 4,5-bisphosphate 3-kinase catalytic subunit delta isoform isoform X1 [K00922; EC 2.7.1.153]
* Plcg1 (126506998): 1-phosphatidylinositol 4,5-bisphosphate phosphodiesterase gamma-1 isoform X1 [K01116; EC 3.1.4.11]
* Nfkb1 (126502367): nuclear factor NF-kappa-B p105 subunit [K02580]
* Nfkbib (126486793): NF-kappa-B inhibitor beta isoform X1 [K02581]
* Pik3r2 (126491758): phosphatidylinositol 3-kinase regulatory subunit beta [K02649]
* Pik3r3 (126494148): phosphatidylinositol 3-kinase regulatory subunit gamma [K02649]
* Pik3r1 (126512534): phosphatidylinositol 3-kinase regulatory subunit alpha isoform X1 [K02649]
* Hras (126498807): GTPase HRas [K02833]
* 126493972: casein kinase II subunit alpha'-like [K03097; EC 2.7.11.1]
* 126502100: LOW QUALITY PROTEIN: casein kinase II subunit alpha-like [K03097; EC 2.7.11.1]
* Csnk2a2 (126502763): casein kinase II subunit alpha' isoform X1 [K03097; EC 2.7.11.1]
* Csnk2a1 (126506909): LOW QUALITY PROTEIN: casein kinase II subunit alpha [K03097; EC 2.7.11.1]
* Csnk2b (126494870): casein kinase II subunit beta [K03115]
* Traf6 (126504640): TNF receptor-associated factor 6 [K03175; EC 2.3.2.27]
* Ppp3ca (126491266): protein phosphatase 3 catalytic subunit alpha [K04348; EC 3.1.3.16]
* Ppp3cb (126491367): serine/threonine-protein phosphatase 2B catalytic subunit beta isoform isoform X1 [K04348; EC 3.1.3.16]
* Rasgrp1 (126495464): RAS guanyl-releasing protein 1 [K04350]
* Egf (126509286): LOW QUALITY PROTEIN: pro-epidermal growth factor [K04357]
* Egfr (126500934): epidermal growth factor receptor isoform X1 [K04361; EC 2.7.10.1]
* Raf1 (126505550): RAF proto-oncogene serine/threonine-protein kinase isoform X1 [K04366; EC 2.7.11.1]
* Map2k1 (126507499): dual specificity mitogen-activated protein kinase kinase 1 isoform X1 [K04368; EC 2.7.12.2]
* Map2k2 (126489299): dual specificity mitogen-activated protein kinase kinase 2 isoform X1 [K04369; EC 2.7.12.2]
* Mapk1 (126489023): mitogen-activated protein kinase 1 [K04371; EC 2.7.11.24]
* Mapk3 (126515955): mitogen-activated protein kinase 3 [K04371; EC 2.7.11.24]
* Fos (126515189): protein c-Fos [K04379]
* Map3k3 (126514953): mitogen-activated protein kinase kinase kinase 3 isoform X1 [K04421; EC 2.7.11.25]
* Map2k3 (126514653): dual specificity mitogen-activated protein kinase kinase 3 isoform X1 [K04432; EC 2.7.12.2]
* Map2k6 (126500469): dual specificity mitogen-activated protein kinase kinase 6 isoform X1 [K04433; EC 2.7.12.2]
* Mapk12 (126492719): mitogen-activated protein kinase 12 isoform X1 [K04441; EC 2.7.11.24]
* Mapk11 (126492755): mitogen-activated protein kinase 11 isoform X1 [K04441; EC 2.7.11.24]
* Mapk13 (126501977): mitogen-activated protein kinase 13 isoform X1 [K04441; EC 2.7.11.24]
* Mapk14 (126502008): mitogen-activated protein kinase 14 isoform X1 [K04441; EC 2.7.11.24]
* Nfatc1 (126515387): nuclear factor of activated T-cells, cytoplasmic 1 isoform X1 [K04446]
* Jak2 (126511730): tyrosine-protein kinase JAK2 [K04447; EC 2.7.10.2]
* Jun (126497948): transcription factor Jun [K04448]
* Akt2 (126492538): RAC-beta serine/threonine-protein kinase [K04456; EC 2.7.11.1]
* Akt3 (126502126): RAC-gamma serine/threonine-protein kinase isoform X1 [K04456; EC 2.7.11.1]
* Akt1 (126509082): RAC-alpha serine/threonine-protein kinase [K04456; EC 2.7.11.1]
* Chuk (126504083): inhibitor of nuclear factor kappa-B kinase subunit alpha [K04467; EC 2.7.11.10]
* Ifng (126515663): interferon gamma [K04687]
* Rps6kb1 (126486986): ribosomal protein S6 kinase beta-1 isoform X1 [K04688; EC 2.7.11.1]
* Rps6kb2 (126498514): ribosomal protein S6 kinase beta-2 isoform X1 [K04688; EC 2.7.11.1]
* Stat3 (126510305): signal transducer and activator of transcription 3 isoform X1 [K04692]
* 126496436: myeloid differentiation primary response protein MyD88 [K04729]
* Myd88 (126501081): myeloid differentiation primary response protein MyD88 [K04729]
* Nfkbia (126499590): NF-kappa-B inhibitor alpha [K04734]
* Rela (126498562): transcription factor p65 isoform X1 [K04735]
* Alk (126514228): ALK tyrosine kinase receptor isoform X1 [K05119; EC 2.7.10.1]
* Ifngr1 (126511927): interferon gamma receptor 1 [K05132]
* Ifngr2 (126515265): interferon gamma receptor 2 [K05133]
* Tirap (126487329): toll-interleukin 1 receptor (TIR) domain-containing adaptor protein [K05403]
* Ticam2 (126505987): TRIF-related adaptor molecule [K05409]
* Ptpn6 (126514923): tyrosine-protein phosphatase non-receptor type 6 isoform X1 [K05697; EC 3.1.3.48]
* Ticam1 (126490323): toll-like receptor adapter molecule 1 [K05842]
* Lck (126507357): tyrosine-protein kinase Lck [K05856; EC 2.7.10.2]
* Nfkbie (126486883): NF-kappa-B inhibitor epsilon [K05872]
* Ppp3r1 (126500819): serine/threonine-protein phosphatase 2B regulatory subunit [K06268]
* Ppp3r2 (126509907): serine/threonine-protein phosphatase 2B regulatory subunit [K06268]
* Cd3d (126510037): T-cell surface glycoprotein CD3 delta chain isoform X1 [K06450]
* Cd3e (126510033): T-cell surface glycoprotein CD3 epsilon chain [K06451]
* Cd3g (126510036): T-cell surface glycoprotein CD3 gamma chain [K06452]
* Cd247 (126511281): T-cell surface glycoprotein CD3 zeta chain [K06453]
* Cd4 (126514916): T-cell surface glycoprotein CD4 isoform X1 [K06454]
* Cd28 (126508842): T-cell-specific surface glycoprotein CD28 isoform X1 [K06470]
* Pdcd1 (126490782): programmed cell death protein 1 [K06744]
* Cd274 (126512379): programmed cell death 1 ligand 1 [K06745]
* Mtor (126508140): serine/threonine-protein kinase mTOR [K07203; EC 2.7.11.1]
* Ikbkb (126504411): inhibitor of nuclear factor kappa-B kinase subunit beta [K07209; EC 2.7.11.10]
* Ikbkg (126490256): inhibitor of nuclear factor kappa-B kinase subunit gamma [K07210]
* 126495739: tyrosine-protein phosphatase non-receptor type 11-like [K07293; EC 3.1.3.48]
* Ptpn11 (126511661): tyrosine-protein phosphatase non-receptor type 11 [K07293; EC 3.1.3.48]
* Zap70 (126497023): tyrosine-protein kinase ZAP-70 [K07360; EC 2.7.10.2]
* Lat (126488254): linker for activation of T cells family member 1 [K07362]
* Kras (126515221): GTPase KRas isoform X1 [K07827]
* Nras (126510868): GTPase NRas [K07828]
* Hif1a (126508397): hypoxia-inducible factor 1-alpha isoform X1 [K08268]
* Batf2 (126498908): basic leucine zipper transcriptional factor ATF-like 2 isoform X1 [K09034]
* Batf3 (126505356): basic leucine zipper transcriptional factor ATF-like 3 [K09034]
* Batf (126515179): basic leucine zipper transcriptional factor ATF-like [K09034]
* Tlr2 (126511616): toll-like receptor 2 [K10159]
* Tlr4 (126507954): toll-like receptor 4 [K10160]
* 126499991: toll-like receptor 9 [K10161]
* 126493857: T cell receptor alpha chain V region [K10784]
* Jak1 (126497894): tyrosine-protein kinase JAK1 [K11217; EC 2.7.10.2]
* Stat1 (126511873): signal transducer and activator of transcription 1-alpha/beta [K11220]
* Eml4 (126504004): echinoderm microtubule-associated protein-like 4 isoform X1 [K15420]
* Nfatc2 (126487431): nuclear factor of activated T-cells, cytoplasmic 2 isoform X1 [K17332]
* Nfatc3 (126502736): nuclear factor of activated T-cells, cytoplasmic 3 isoform X1 [K17333]
* Prkcq (126506776): protein kinase C theta type [K18052; EC 2.7.11.13]
